A KEGG organism pathway
Organism: Bubalus kerabau (carabao) (Eukaryotes > Animals > Mammals > Artiodactyla)
The steps and any description are KEGG's general ones. This genome's genes are matched to them by orthology.
Only part of this genome's gene assignments is listed here.

[Interactions and regulation (reference wiring, genes placed by orthology)]
  L-Glutamate activates GRM2/GRM3.
  GRM2/GRM3 activates GNAI2/GNAI3/GNAI1.
  GNAI2/GNAI3/GNAI1 inhibits ADCY5.
  ADCY5 activates 3',5'-Cyclic AMP.
  3',5'-Cyclic AMP activates PRKACA/PRKACB.
  Dopamine activates DRD1 and DRD2.
  DRD2 activates GNAI2/GNAI3/GNAI1.
  Cocaine (USP) inhibits SLC6A3.
  PRKACA/PRKACB activates CREB1 group (CREB1, ATF2, ATF4, CREB3L1, CREB3L3, CREB3, CREB3L4, CREB3L2, CREB5, ATF6B, 129630924 [ATF4]).
  CREB1 group induces expression of PDYN and BDNF.
  GPSM1 inhibits GNAI2/GNAI3/GNAI1.
  RGS9 inhibits GNAI2/GNAI3/GNAI1.
  GRIN1 group (GRIN1, GRIN2A, GRIN2C, GRIN2D, GRIN3B) binds DLG4.
  CDK5R1 binds CDK5.
  CDK5 activates DLG4 by phosphorylation.
  The complex of JUN + FOSB induces expression of GRIA2, NFKB1/RELA and CDK5.

[Genes]
  MAOA (129638522): monoamine oxidase [K00274; EC 1.4.3.4]
  MAOB (129639410): monoamine oxidase [K00274; EC 1.4.3.4]
  TH (129653551): tyrosine 3-monooxygenase [K00501; EC 1.14.16.2]
  DDC (129658838): aromatic-L-amino-acid/L-tryptophan decarboxylase [K01593; EC 4.1.1.28, 4.1.1.105]
  CDK5 (129658774): cyclin-dependent kinase 5 [K02090; EC 2.7.11.22]
  NFKB1 (129657537): nuclear factor NF-kappa-B p105 subunit [K02580]
  DRD1 (129620827): dopamine receptor D1 [K04144]
  DRD2 (129628019): dopamine receptor D2 [K04145]
  PRKACA (129624783): protein kinase A [K04345; EC 2.7.11.11]
  PRKACB (129655220): protein kinase A [K04345; EC 2.7.11.11]
  BDNF (129629252): brain-derived neurotrophic factor [K04355]
  129630924: cyclic AMP-dependent transcription factor ATF-4 [K04374]
  ATF4 (129642326): cyclic AMP-dependent transcription factor ATF-4 [K04374]
  JUN (129655379): transcription factor AP-1 [K04448]
  ATF2 (129646261): cyclic AMP-dependent transcription factor ATF-2 [K04450]
  GRM2 (129635019): metabotropic glutamate receptor 2 [K04605]
  GRM3 (129658523): metabotropic glutamate receptor 3 [K04606]
  GNAI2 (129634986): guanine nucleotide-binding protein G(i) subunit alpha [K04630]
  GNAI3 (129655005): guanine nucleotide-binding protein G(i) subunit alpha [K04630]
  GNAI1 (129659070): guanine nucleotide-binding protein G(i) subunit alpha [K04630]
  RELA (129652322): transcription factor p65 [K04735]
  SLC6A3 (129633111): solute carrier family 6 (neurotransmitter transporter, dopamine) member 3 [K05036]
  GRIA2 (129629496): glutamate receptor 2 [K05198]
  GRIN1 (129623765): glutamate receptor ionotropic, NMDA 1 [K05208]
  GRIN2A (129637392): glutamate receptor ionotropic, NMDA 2A [K05209]
  GRIN2C (129648614): glutamate receptor ionotropic, NMDA 2C [K05211]
  GRIN2D (129630945): glutamate receptor ionotropic, NMDA 2D [K05212]
  GRIN3B (129629185): glutamate receptor ionotropic, NMDA 3B [K05214]
  CREB1 (129646699): cyclic AMP-responsive element-binding protein 1 [K05870]
  ADCY5 (129643624): adenylate cyclase 5 [K08045; EC 4.6.1.1]
  SLC18A2 (129636959): MFS transporter, DHA1 family, solute carrier family 18 (vesicular amine transporter), member A1/2 [K08155]
  SLC18A1 (129650323): MFS transporter, DHA1 family, solute carrier family 18 (vesicular amine transporter), member A1/2 [K08155]
  FOSB (129630966): protein FosB [K09029]
  CREB5 (129659281): cyclic AMP-responsive element-binding protein 5 [K09047]
  CREB3L1 (129627625): cyclic AMP-responsive element-binding protein 3 [K09048]
  CREB3L3 (129642077): cyclic AMP-responsive element-binding protein 3 [K09048]
  CREB3 (129650223): cyclic AMP-responsive element-binding protein 3 [K09048]
  CREB3L4 (129654705): cyclic AMP-responsive element-binding protein 3 [K09048]
  CREB3L2 (129659554): cyclic AMP-responsive element-binding protein 3 [K09048]
  ATF6B (129645770): cyclic AMP-dependent transcription factor ATF-6 beta [K09049]
  CDK5R1 (129649621): cyclin-dependent kinase 5 activator 1 [K11716]
  DLG4 (129649370): discs large protein 4 [K11828]
  RGS9 (129648540): regulator of G-protein signaling 9 [K13765]
  GPSM1 (129623710): G-protein signaling modulator 1 [K15839]
  PDYN (129624998): proenkephalin B (prodynorphin) [K15840]

This pathway is Cocaine addiction - Bubalus kerabau (carabao).
KEGG pathway bke05030
Class: Human Diseases > Substance dependence
